Galactose metabolism in unclassified Barnesiellaceae (metagenomic species pangenome msp_0870)
Subsystem of Gut microbiome atlas model msp_0870, a genome-scale metabolic model of unclassified Barnesiellaceae (metagenomic species pangenome msp_0870). It holds 16 reactions.
The model file names no subsystems; reactions are grouped by the subsystem or pathway that their identifiers have in BiGG, VMH, KEGG or MetaCyc, so a group may be only a fragment of its pathway.

1. UDPglucose 4-epimerase, EC 5.1.3.2
   UDP-glucose <-> UDP-galactose  (cytosol)

2. UDPglucose:alpha-D-galactose-1-phosphate uridylyltransferase, EC 2.7.7.12
   UDP-glucose + D-Galactose 1-phosphate <-> UDP-galactose + Glucose-1-phosphate  (cytosol)

3. Galactosylglycerol galactohydrolase, EC 3.2.1.22
   H2O + Galactosylglycerol -> Glycerol + Galactose  (cytosol)

4. ATP:D-galactose 1-phosphotransferase, EC 2.7.1.6
   ATP + Galactose -> ADP + D-Galactose 1-phosphate  (cytosol)

5. 1-alpha-D-Galactosyl-myo-inositol galactohydrolase, EC 3.2.1.22
   H2O + Galactinol -> Galactose + L-Inositol  (cytosol)

6. Epimelibiose galactohydrolase, EC 3.2.1.22
   H2O + Epimelibiose -> Galactose + D-Mannose  (cytosol)

7. Melibiitol galactohydrolase, EC 3.2.1.22
   H2O + Melibiitol -> Galactose + Sorbitol  (cytosol)

8. ATP:D-tagatose-6-phosphate 1-phosphotransferase, EC 2.7.1.11, 2.7.1.144, 2.7.1.145, 2.7.1.56
   ATP + D-Tagatose 6-phosphate -> ADP + D-Tagatose 1,6-biphosphate  (cytosol)

9. ITP:D-Tagatose 6-phosphate 1-phosphotransferase, EC 2.7.1.11
   ITP + D-Tagatose 6-phosphate <-> IDP + D-Tagatose 1,6-biphosphate  (cytosol)

10. CTP:D-Tagatose 6-phosphate 1-phosphotransferase, EC 2.7.1.11
   CTP + D-Tagatose 6-phosphate -> CDP + D-Tagatose 1,6-biphosphate  (cytosol)

11. UTP:D-Tagatose 6-phosphate 1-phosphotransferase, EC 2.7.1.11
   UTP + D-Tagatose 6-phosphate -> UDP + D-Tagatose 1,6-biphosphate  (cytosol)

12. a-galactosidase (stachyose), EC 3.2.1.22
   H2O + Stachyose -> Galactose + Melitose  (cytosol)

13. Raffinose galactohydrolase, EC 3.2.1.22
   H2O + Melitose -> Sucrose + Galactose  (cytosol)

14. alpha-D-Glucoside glucohydrolase, EC 3.2.1.20, 3.2.1.26, 3.2.1.48
   H2O + Sucrose -> D-Glucose + D-Fructose  (cytosol)

15. rxn03838, EC 3.2.1.22
   H2O + Manninotriose -> Galactose + Melibiose  (cytosol)

16. alpha-D-Glucoside glucohydrolase, EC 3.2.1.20, 3.2.1.22
   H2O + Melibiose -> D-Glucose + Galactose  (cytosol)